AGORA2 Collinsella aerofaciens ERR2230090: Beta-alanine metabolism
Organism: Collinsella aerofaciens ERR2230090
3 reactions and 2 genes.

1. Aminobutyraldehyde Dehydrogenase (ABUTD), EC 1.2.1.-, 1.2.1.19, 1.2.1.3
   4-Aminobutanal + Water + Nicotinamide adenine dinucleotide => 4-Aminobutanoate + 2 proton + Nicotinamide adenine dinucleotide - reduced  (cytosol)
   Genes: ERR2230090.contigs.RAST.CDS.233 or ERR2230090.contigs.RAST.CDS.216

2. 4-Aminobutyraldehyde:nad[c]+ oxidoreductase (ABUTR), EC 1.2.1.3
   4-Aminobutanal + Water + Nicotinamide adenine dinucleotide phosphate <=> 4-Aminobutanoate + 2 proton + Nicotinamide adenine dinucleotide phosphate - reduced  (cytosol)
   Genes: ERR2230090.contigs.RAST.CDS.233 or ERR2230090.contigs.RAST.CDS.216

3. Beta-Aminopropion Aldehyde:NAD+ Oxidoreductase (BAMPPALDOX)
   beta-Aminopropion aldehyde + Water + Nicotinamide adenine dinucleotide => beta-alanine + 2 proton + Nicotinamide adenine dinucleotide - reduced  (cytosol)
   Genes: ERR2230090.contigs.RAST.CDS.216 or ERR2230090.contigs.RAST.CDS.233